Organism: Pseudomonas berkeleyensis. Proteins placed by automatic annotation (unreviewed entries).

Sub-pathway: CoA from (R)-pantothenate
Step 1 of 5: pantothenate kinase (EC 2.7.1.33). Genes: coaX (HS968_22265, A0A7G5DLU7)
  (R)-pantothenate + ATP = (R)-4'-phosphopantothenate + ADP + H(+) [RHEA:16373]
Step 3 of 5: phosphopantothenoylcysteine decarboxylase (EC 4.1.1.36); phosphopantothenate--cysteine ligase (CTP) (EC 6.3.2.5). Genes: coaBC (HS968_24690, A0A7G5DN52)
  N-[(R)-4-phosphopantothenoyl]-L-cysteine + H(+) = (R)-4'-phosphopantetheine + CO2 [RHEA:16793]
  (R)-4'-phosphopantothenate + L-cysteine + CTP = N-[(R)-4-phosphopantothenoyl]-L-cysteine + CMP + diphosphate + H(+) [RHEA:19397]
Step 4 of 5: pantetheine-phosphate adenylyltransferase (EC 2.7.7.3). Genes: coaD (HS968_23565, A0A7G5DMI6)
  (R)-4'-phosphopantetheine + ATP + H(+) = 3'-dephospho-CoA + diphosphate [RHEA:19801]
Step 5 of 5: dephospho-CoA kinase (EC 2.7.1.24). Genes: coaE (HS968_04090, A0A7G5DR82)
  3'-dephospho-CoA + ATP = ADP + CoA + H(+) [RHEA:18245]

Pathway: coenzyme A biosynthesis (cofactor biosynthesis) in Pseudomonas berkeleyensis.
